Organism: Panicum hallii
Source: MapMan bin assignment (PLAZA 5.0)

Genes assigned to this bin (3):
- Pahal.1G431800
- Pahal.3G496400
- Pahal.3G496000

MapMan bin: Secondary metabolism > terpenoids > mevalonate pathway > mevalonate diphosphate decarboxylase
Identifier: 9.1.1.6
Parent bin: Secondary metabolism > terpenoids > mevalonate pathway
